One subsystem of AGORA2 Microvirga massiliensis JC119, a genome-scale metabolic model of Microvirga massiliensis JC119, version 2.01: 255 reactions (part 2 of 2).
Reactions are grouped by the subsystem they have in other AGORA2 strains.

- Glycyl-L-methionine [extracellular] <=> Glycyl-L-methionine [periplasm]. Glycyl-L-methionine diffusion extracellular to periplasm, no gene assigned.
- ATP [cytoplasm] + Glycyl-L-methionine [periplasm] + H2O [cytoplasm] => ADP [cytoplasm] + Glycyl-L-methionine [cytoplasm] + H+ [cytoplasm] + phosphate [cytoplasm]. Glycyl-L-methionine transport via ABC system, periplasmatic, no gene assigned.
- Glycylphenylalanine [extracellular] <=> Glycylphenylalanine [periplasm]. Glycylphenylalanine diffusion extracellular to periplasm, no gene assigned.
- ATP [cytoplasm] + Glycylphenylalanine [periplasm] + H2O [cytoplasm] => ADP [cytoplasm] + Glycylphenylalanine [cytoplasm] + H+ [cytoplasm] + phosphate [cytoplasm]. Glycyl-L-phenylalanine transport via ABC system, periplasmatic, no gene assigned.
- Glycylproline [extracellular] <=> Glycylproline [periplasm]. Glycylproline diffusion extracellular to periplasm, no gene assigned.
- ATP [cytoplasm] + Glycylproline [periplasm] + H2O [cytoplasm] => ADP [cytoplasm] + Glycylproline [cytoplasm] + H+ [cytoplasm] + phosphate [cytoplasm]. Glycyl-L-proline transport via ABC system, periplasmatic, no gene assigned.
- Glycyl-L-tyrosine [extracellular] <=> Glycyl-L-tyrosine [periplasm]. Glycyl-L-tyrosine diffusion extracellular to periplasm, no gene assigned.
- ATP [cytoplasm] + Glycyl-L-tyrosine [periplasm] + H2O [cytoplasm] => ADP [cytoplasm] + Glycyl-L-tyrosine [cytoplasm] + H+ [cytoplasm] + phosphate [cytoplasm]. Glycyl-L-tyrosine transport via ABC system, periplasmatic, no gene assigned.
- H2O [extracellular] <=> H2O [periplasm]. Water diffusion extracellular to periplasm, no gene assigned.
- H2O [periplasm] <=> H2O [cytoplasm]. H2O Transport via Diffusion, periplasmatic, no gene assigned.
- Hexadecanoate (n-C16:0) [extracellular] <=> Hexadecanoate (n-C16:0) [periplasm]. Hexadecanoate (n-C16:0) diffusion extracellular to periplasm, no gene assigned.
- H+ [periplasm] + Hexadecanoate (n-C16:0) [periplasm] => H+ [cytoplasm] + Hexadecanoate (n-C16:0) [cytoplasm]. Hexadecanoate transport via proton symport, periplasmatic, no gene assigned.
- hexanesulfonate [extracellular] <=> hexanesulfonate [periplasm]. hexanesulfonate diffusion extracellular to periplasm, no gene assigned.
- ATP [cytoplasm] + H2O [cytoplasm] + hexanesulfonate [periplasm] => ADP [cytoplasm] + H+ [cytoplasm] + hexanesulfonate [cytoplasm] + phosphate [cytoplasm]. hexanesulfonate transport via ABC system, periplasmatic, no gene assigned.
- ATP [cytoplasm] + H2O [cytoplasm] + Hg2+ [cytoplasm] => ADP [cytoplasm] + H+ [cytoplasm] + Hg2+ [periplasm] + phosphate [cytoplasm]. Mercury (Hg+2) ABC transporter, periplasmatic, no gene assigned.
- Hg2+ [extracellular] <=> Hg2+ [periplasm]. Hg2+ diffusion extracellular to periplasm, no gene assigned.
- L-histidine [extracellular] <=> L-histidine [periplasm]. L-histidine diffusion extracellular to periplasm, no gene assigned.
- ATP [cytoplasm] + H2O [cytoplasm] + L-histidine [periplasm] => ADP [cytoplasm] + H+ [cytoplasm] + L-histidine [cytoplasm] + phosphate [cytoplasm]. L-histidine transport via ABC system, periplasmatic (EC 3.6.3.21), no gene assigned.
- H+ [extracellular] <=> H+ [periplasm]. proton diffusion extracellular to periplasm, no gene assigned.
- L-isoleucine [extracellular] <=> L-isoleucine [periplasm]. L-isoleucine diffusion extracellular to periplasm, no gene assigned.
- ATP [cytoplasm] + H2O [cytoplasm] + L-isoleucine [periplasm] => ADP [cytoplasm] + H+ [cytoplasm] + L-isoleucine [cytoplasm] + phosphate [cytoplasm]. L-isoleucine transport via ABC system, periplasmatic, no gene assigned.
- Isethionic acid [extracellular] <=> Isethionic acid [periplasm]. Isethionic acid diffusion extracellular to periplasm, no gene assigned.
- ATP [cytoplasm] + H2O [cytoplasm] + Isethionic acid [periplasm] => ADP [cytoplasm] + H+ [cytoplasm] + Isethionic acid [cytoplasm] + phosphate [cytoplasm]. isethionate transport via ABC system, periplasmatic, no gene assigned.
- D-lactate [extracellular] <=> D-lactate [periplasm]. D-lactate diffusion extracellular to periplasm, no gene assigned.
- H+ [periplasm] + D-lactate [periplasm] <=> H+ [cytoplasm] + D-lactate [cytoplasm]. D-Lactate Transport via Proton Symport, periplasmatic, no gene assigned.
- L-lactate [extracellular] <=> L-lactate [periplasm]. L-lactate diffusion extracellular to periplasm, no gene assigned.
- H+ [periplasm] + L-lactate [periplasm] <=> H+ [cytoplasm] + L-lactate [cytoplasm]. L-Lactate Reversible Transport via Proton Symport, periplasmatic, no gene assigned.
- L-cysteate(1-) [extracellular] <=> L-cysteate(1-) [periplasm]. L-cysteate(1-) diffusion extracellular to periplasm, no gene assigned.
- L-cysteate(1-) [periplasm] + ATP [cytoplasm] + H2O [cytoplasm] => L-cysteate(1-) [cytoplasm] + ADP [cytoplasm] + H+ [cytoplasm] + phosphate [cytoplasm]. L-cysteate transport via ABC system, periplasmatic, no gene assigned.
- L-leucine [extracellular] <=> L-leucine [periplasm]. L-leucine diffusion extracellular to periplasm, no gene assigned.
- ATP [cytoplasm] + H2O [cytoplasm] + L-leucine [periplasm] => ADP [cytoplasm] + H+ [cytoplasm] + L-leucine [cytoplasm] + phosphate [cytoplasm]. L-leucine transport via ABC system, periplasmatic, no gene assigned.
- L-lysine [extracellular] <=> L-lysine [periplasm]. L-lysine diffusion extracellular to periplasm, no gene assigned.
- ATP [cytoplasm] + H2O [cytoplasm] + L-lysine [periplasm] => ADP [cytoplasm] + H+ [cytoplasm] + L-lysine [cytoplasm] + phosphate [cytoplasm]. L-lysine transport via ABC system, periplasmatic (EC 3.6.3.21), no gene assigned.
- Maltohexaose [extracellular] <=> Maltohexaose [periplasm]. Maltohexaose diffusion extracellular to periplasm, no gene assigned.
- ATP [cytoplasm] + H2O [cytoplasm] + Maltohexaose [periplasm] => ADP [cytoplasm] + H+ [cytoplasm] + Maltohexaose [cytoplasm] + phosphate [cytoplasm]. maltohexaose transport via ABC system, periplasmatic, no gene assigned.
- maltotriose [extracellular] <=> maltotriose [periplasm]. maltotriose diffusion extracellular to periplasm, no gene assigned.
- ATP [cytoplasm] + H2O [cytoplasm] + maltotriose [periplasm] => ADP [cytoplasm] + H+ [cytoplasm] + maltotriose [cytoplasm] + phosphate [cytoplasm]. Maltotriose transport via ABC system, periplasmatic (EC 3.6.3), no gene assigned.
- Maltose [extracellular] <=> Maltose [periplasm]. Maltose diffusion extracellular to periplasm, no gene assigned.
- ATP [cytoplasm] + H2O [cytoplasm] + Maltose [periplasm] => ADP [cytoplasm] + H+ [cytoplasm] + Maltose [cytoplasm] + phosphate [cytoplasm]. maltose transport via ABC system, periplasmatic (EC 3.6.3.19), no gene assigned.
- L-malate [extracellular] <=> L-malate [periplasm]. (S)-malate(2-) diffusion extracellular to periplasm, no gene assigned.
- H+ [periplasm] + L-malate [periplasm] <=> H+ [cytoplasm] + L-malate [cytoplasm]. L-malate reversible transport via proton symport, periplasmatic, no gene assigned.
- L-methionyl-L-alanine [extracellular] <=> L-methionyl-L-alanine [periplasm]. L-methionyl-L-alanine diffusion extracellular to periplasm, no gene assigned.
- ATP [cytoplasm] + H2O [cytoplasm] + L-methionyl-L-alanine [periplasm] => ADP [cytoplasm] + H+ [cytoplasm] + L-methionyl-L-alanine [cytoplasm] + phosphate [cytoplasm]. L-methionyl-L-alanine transport via ABC system, periplasmatic, no gene assigned.
- L-methionine-R-sulfoxide [extracellular] <=> L-methionine-R-sulfoxide [periplasm]. L-methionine-R-sulfoxide diffusion extracellular to periplasm, no gene assigned.
- ATP [cytoplasm] + H2O [cytoplasm] + L-methionine-R-sulfoxide [periplasm] => ADP [cytoplasm] + H+ [cytoplasm] + L-methionine-R-sulfoxide [cytoplasm] + phosphate [cytoplasm]. L-methionine R-oxide transport via ABC system, periplasmatic, no gene assigned.
- L-Methionine Sulfoxide [extracellular] <=> L-Methionine Sulfoxide [periplasm]. L-Methionine Sulfoxide diffusion extracellular to periplasm, no gene assigned.
- ATP [cytoplasm] + H2O [cytoplasm] + L-Methionine Sulfoxide [periplasm] => ADP [cytoplasm] + H+ [cytoplasm] + L-Methionine Sulfoxide [cytoplasm] + phosphate [cytoplasm]. L-methionine S-oxide transport via ABC system, periplasmatic, no gene assigned.
- D-Methionine [extracellular] <=> D-Methionine [periplasm]. D-Methionine diffusion extracellular to periplasm, no gene assigned.
- ATP [cytoplasm] + H2O [cytoplasm] + D-Methionine [periplasm] => ADP [cytoplasm] + H+ [cytoplasm] + D-Methionine [cytoplasm] + phosphate [cytoplasm]. D-methionine transport via ABC system, periplasmatic, no gene assigned.
- L-methionine [extracellular] <=> L-methionine [periplasm]. L-methionine diffusion extracellular to periplasm, no gene assigned.
- ATP [cytoplasm] + H2O [cytoplasm] + L-methionine [periplasm] => ADP [cytoplasm] + H+ [cytoplasm] + L-methionine [cytoplasm] + phosphate [cytoplasm]. L-methionine transport via ABC system, periplasmatic, no gene assigned.
- magnesium [extracellular] <=> magnesium [periplasm]. magnesium diffusion extracellular to periplasm, no gene assigned.
- ATP [cytoplasm] + H2O [cytoplasm] + magnesium [periplasm] => ADP [cytoplasm] + H+ [cytoplasm] + magnesium [cytoplasm] + phosphate [cytoplasm]. magnesium transport via ABC system, periplasmatic, no gene assigned.
- magnesium [cytoplasm] <=> magnesium [periplasm]. magnesium transport in/out via permease (no H+), periplasmatic, no gene assigned.
- Mn2+ [extracellular] <=> Mn2+ [periplasm]. Mn2+ diffusion extracellular to periplasm, no gene assigned.
- ATP [cytoplasm] + H2O [cytoplasm] + Mn2+ [periplasm] => ADP [cytoplasm] + H+ [cytoplasm] + Mn2+ [cytoplasm] + phosphate [cytoplasm]. manganese transport via ABC system, periplasmatic, no gene assigned.
- H+ [periplasm] + Mn2+ [periplasm] => H+ [cytoplasm] + Mn2+ [cytoplasm]. manganese transport in via proton symport, periplasmatic, no gene assigned.
- 3-(n-Morpholino)Propanesulfonic Acid [extracellular] <=> 3-(n-Morpholino)Propanesulfonic Acid [periplasm]. 3-(n-Morpholino)Propanesulfonic Acid diffusion extracellular to periplasm, no gene assigned.
- ATP [cytoplasm] + H2O [cytoplasm] + 3-(n-Morpholino)Propanesulfonic Acid [periplasm] => ADP [cytoplasm] + H+ [cytoplasm] + 3-(n-Morpholino)Propanesulfonic Acid [cytoplasm] + phosphate [cytoplasm]. MOPS transport via ABC system, periplasmatic, no gene assigned.
- Menaquinone 7 [extracellular] <=> Menaquinone 7 [periplasm]. Menaquinone 7 diffusion extracellular to periplasm, no gene assigned.
- Menaquinone 7 [periplasm] => Menaquinone 7 [cytoplasm]. Menaquinone secretion (menaquinone 7), periplasmatic, no gene assigned.
- methanesulfonate [extracellular] <=> methanesulfonate [periplasm]. methanesulfonate diffusion extracellular to periplasm, no gene assigned.
- ATP [cytoplasm] + H2O [cytoplasm] + methanesulfonate [periplasm] => ADP [cytoplasm] + H+ [cytoplasm] + methanesulfonate [cytoplasm] + phosphate [cytoplasm]. methanesulfonate transport via ABC system (periplasm), periplasmatic, no gene assigned.
- Sodium [extracellular] <=> Sodium [periplasm]. Sodium diffusion extracellular to periplasm, no gene assigned.
- H+ [periplasm] + Sodium [cytoplasm] <=> H+ [cytoplasm] + Sodium [periplasm]. Sodium Proton Antiporter (H:Na Is 1:1), periplasmatic, no gene assigned.
- Ammonium [periplasm] <=> Ammonium [cytoplasm]. Transport of Ammonium ion, periplasmatic, no gene assigned.
- Ammonium [extracellular] <=> Ammonium [periplasm]. Ammonium diffusion extracellular to periplasm, no gene assigned.
- Nitrate [extracellular] <=> Nitrate [periplasm]. Nitrate diffusion extracellular to periplasm, no gene assigned.
- ATP [cytoplasm] + H2O [cytoplasm] + Nitrate [periplasm] => ADP [cytoplasm] + H+ [cytoplasm] + Nitrate [cytoplasm] + phosphate [cytoplasm]. nitrate transport via ABC system, periplasmatic (EC 3.6.3.26), no gene assigned.
- O2 [periplasm] => O2 [cytoplasm]. O2 transport in via diffusion, periplasmatic, no gene assigned.
- O2 [extracellular] <=> O2 [periplasm]. O2 diffusion extracellular to periplasm, no gene assigned.
- octadecanoate (n-C18:0) [extracellular] <=> octadecanoate (n-C18:0) [periplasm]. octadecanoate (n-C18:0) diffusion extracellular to periplasm, no gene assigned.
- H+ [periplasm] + octadecanoate (n-C18:0) [periplasm] => H+ [cytoplasm] + octadecanoate (n-C18:0) [cytoplasm]. Octadecanoate transport via proton symport, periplasmatic, no gene assigned.
- oxalate(2-) [cytoplasm] => oxalate(2-) [periplasm]. Oxalate secretion by diffusion, periplasmatic, no gene assigned.
- oxalate(2-) [extracellular] <=> oxalate(2-) [periplasm]. oxalate(2-) diffusion extracellular to periplasm, no gene assigned.
- Lead [extracellular] <=> Lead [periplasm]. Lead diffusion extracellular to periplasm, no gene assigned.
- ATP [cytoplasm] + H2O [cytoplasm] + Lead [cytoplasm] => ADP [cytoplasm] + H+ [cytoplasm] + Lead [periplasm] + phosphate [cytoplasm]. Lead (Pb+2) ABC transporter, periplasmatic, no gene assigned.
- Protoheme [extracellular] <=> Protoheme [periplasm]. Protoheme diffusion extracellular to periplasm, no gene assigned.
- ATP [cytoplasm] + H2O [cytoplasm] + Protoheme [periplasm] => ADP [cytoplasm] + H+ [cytoplasm] + Protoheme [cytoplasm] + phosphate [cytoplasm]. Heme transport via ABC system, periplasmatic, no gene assigned.
- L-phenylalanine [extracellular] <=> L-phenylalanine [periplasm]. L-phenylalanine diffusion extracellular to periplasm, no gene assigned.
- H+ [periplasm] + L-phenylalanine [periplasm] <=> H+ [cytoplasm] + L-phenylalanine [cytoplasm]. L-phenylalanine reversible transport via proton symport, periplasmatic, no gene assigned.
- ATP [cytoplasm] + H2O [cytoplasm] + phosphate [periplasm] => ADP [cytoplasm] + H+ [cytoplasm] + 2 phosphate [cytoplasm]. phosphate transport via ABC system, periplasmatic, no gene assigned.
- H+ [periplasm] + phosphate [periplasm] => H+ [cytoplasm] + phosphate [cytoplasm]. PIt6b irreversible, periplasmatic, no gene assigned.
- 3 Sodium [periplasm] + phosphate [periplasm] => 3 Sodium [cytoplasm] + phosphate [cytoplasm]. PIt7ir, periplasmatic, no gene assigned.
- phosphate [extracellular] <=> phosphate [periplasm]. hydrogenphosphate diffusion extracellular to periplasm, no gene assigned.
- (R)-Pantothenate [extracellular] <=> (R)-Pantothenate [periplasm]. (R)-Pantothenate diffusion extracellular to periplasm, no gene assigned.
- ATP [cytoplasm] + H2O [cytoplasm] + (R)-Pantothenate [periplasm] => ADP [cytoplasm] + H+ [cytoplasm] + phosphate [cytoplasm] + (R)-Pantothenate [cytoplasm]. Pantothenate transport via ECF transporter, periplasmatic, no gene assigned.
- Diphosphate [cytoplasm] => Diphosphate [periplasm]. Diphosphate exporter, periplasmatic, no gene assigned.
- Diphosphate [extracellular] <=> Diphosphate [periplasm]. Diphosphate diffusion extracellular to periplasm, no gene assigned.
- Phenylpropanoate [extracellular] <=> Phenylpropanoate [periplasm]. Phenylpropanoate diffusion extracellular to periplasm, no gene assigned.
- H+ [periplasm] + Phenylpropanoate [periplasm] <=> H+ [cytoplasm] + Phenylpropanoate [cytoplasm]. 3-phenylpropionate transport via proton symport, reversible, periplasmatic, no gene assigned.
- L-proline [extracellular] <=> L-proline [periplasm]. L-proline diffusion extracellular to periplasm, no gene assigned.
- ATP [cytoplasm] + H2O [cytoplasm] + L-proline [periplasm] => ADP [cytoplasm] + H+ [cytoplasm] + phosphate [cytoplasm] + L-proline [cytoplasm]. L-proline transport via ABC system, periplasmatic, no gene assigned.
- Putrescine [extracellular] <=> Putrescine [periplasm]. Putrescine diffusion extracellular to periplasm, no gene assigned.
- ATP [cytoplasm] + H2O [cytoplasm] + Putrescine [periplasm] => ADP [cytoplasm] + H+ [cytoplasm] + phosphate [cytoplasm] + Putrescine [cytoplasm]. Putrescine-ABC transport, periplasmatic (EC 3.6.3.31), no gene assigned.
- Riboflavin [extracellular] <=> Riboflavin [periplasm]. Riboflavin diffusion extracellular to periplasm, no gene assigned.
- H+ [periplasm] + Riboflavin [periplasm] <=> H+ [cytoplasm] + Riboflavin [cytoplasm]. riboflavin transport in via proton symport reversible, periplasmatic, no gene assigned.
- D-ribose [extracellular] <=> D-ribose [periplasm]. D-ribose diffusion extracellular to periplasm, no gene assigned.
- ATP [cytoplasm] + H2O [cytoplasm] + D-ribose [periplasm] => ADP [cytoplasm] + H+ [cytoplasm] + phosphate [cytoplasm] + D-ribose [cytoplasm]. D-ribose transport via ABC system, periplasmatic (EC 3.6.3.17), no gene assigned.
- ATP [cytoplasm] + H2O [cytoplasm] + D-ribose [cytoplasm] => ADP [cytoplasm] + H+ [cytoplasm] + phosphate [cytoplasm] + D-ribose [periplasm]. D-ribose transport out via ABC system, periplasmatic, no gene assigned.
- L-serine [extracellular] <=> L-serine [periplasm]. L-serine diffusion extracellular to periplasm, no gene assigned.
- H+ [periplasm] + L-serine [periplasm] <=> H+ [cytoplasm] + L-serine [cytoplasm]. L-serine reversible transport via proton symport, periplasmatic, no gene assigned.
- sulfate [extracellular] <=> sulfate [periplasm]. sulfate diffusion extracellular to periplasm, no gene assigned.
- H+ [periplasm] + sulfate [periplasm] <=> H+ [cytoplasm] + sulfate [cytoplasm]. sulfate transport in via proton symport, periplasmatic, no gene assigned.
- ATP [cytoplasm] + H2O [cytoplasm] + sulfate [periplasm] => ADP [cytoplasm] + H+ [cytoplasm] + phosphate [cytoplasm] + sulfate [cytoplasm]. sulfate transport via ABC system, periplasmatic (EC 3.6.3.25), no gene assigned.
- Spermidine [extracellular] <=> Spermidine [periplasm]. Spermidine diffusion extracellular to periplasm, no gene assigned.
- ATP [cytoplasm] + H2O [cytoplasm] + Spermidine [periplasm] => ADP [cytoplasm] + H+ [cytoplasm] + phosphate [cytoplasm] + Spermidine [cytoplasm]. spermidine transport via ABC system, periplasmatic (EC 3.6.3.31), no gene assigned.
- Succinate [extracellular] <=> Succinate [periplasm]. Succinate diffusion extracellular to periplasm, no gene assigned.
- H+ [periplasm] + Succinate [periplasm] <=> H+ [cytoplasm] + Succinate [cytoplasm]. succinate transport via proton symport, periplasmatic, no gene assigned.
- sulfoacetate [extracellular] <=> sulfoacetate [periplasm]. sulfoacetate diffusion extracellular to periplasm, no gene assigned.
- ATP [cytoplasm] + H2O [cytoplasm] + sulfoacetate [periplasm] => ADP [cytoplasm] + H+ [cytoplasm] + phosphate [cytoplasm] + sulfoacetate [cytoplasm]. sulfoacetate transport via ABC system, periplasmatic, no gene assigned.
- Taurine [extracellular] <=> Taurine [periplasm]. Taurine diffusion extracellular to periplasm, no gene assigned.
- ATP [cytoplasm] + H2O [cytoplasm] + Taurine [periplasm] => ADP [cytoplasm] + H+ [cytoplasm] + phosphate [cytoplasm] + Taurine [cytoplasm]. taurine transport via ABC system, periplasmatic (EC 3.6.3.36), no gene assigned.
- Thiamin [extracellular] <=> Thiamin [periplasm]. Thiamin diffusion extracellular to periplasm, no gene assigned.
- ATP [cytoplasm] + H2O [cytoplasm] + Thiamin [periplasm] => ADP [cytoplasm] + H+ [cytoplasm] + phosphate [cytoplasm] + Thiamin [cytoplasm]. thiamine transport via ABC system, periplasmatic, no gene assigned.
- L-tryptophan [extracellular] <=> L-tryptophan [periplasm]. L-tryptophan diffusion extracellular to periplasm, no gene assigned.
- H+ [periplasm] + L-tryptophan [periplasm] <=> H+ [cytoplasm] + L-tryptophan [cytoplasm]. L-tryptophan reversible transport via proton symport, periplasmatic, no gene assigned.
- thiosulfate(2-) [extracellular] <=> thiosulfate(2-) [periplasm]. thiosulfate(2-) diffusion extracellular to periplasm, no gene assigned.
- ATP [cytoplasm] + H2O [cytoplasm] + thiosulfate(2-) [periplasm] => ADP [cytoplasm] + H+ [cytoplasm] + phosphate [cytoplasm] + thiosulfate(2-) [cytoplasm]. thiosulfate transport via ABC system, periplasmatic (EC 3.6.3.25), no gene assigned.
- tetradecanoate (n-C14:0) [extracellular] <=> tetradecanoate (n-C14:0) [periplasm]. tetradecanoate (n-C14:0) diffusion extracellular to periplasm, no gene assigned.
- H+ [periplasm] + tetradecanoate (n-C14:0) [periplasm] => H+ [cytoplasm] + tetradecanoate (n-C14:0) [cytoplasm]. Tetradecanoate transport via proton symport, periplasmatic, no gene assigned.
- L-tyrosine [extracellular] <=> L-tyrosine [periplasm]. L-tyrosine diffusion extracellular to periplasm, no gene assigned.
- H+ [periplasm] + L-tyrosine [periplasm] <=> H+ [cytoplasm] + L-tyrosine [cytoplasm]. L-tyrosine reversible transport via proton symport, periplasmatic, no gene assigned.
- uracil [extracellular] <=> uracil [periplasm]. uracil diffusion extracellular to periplasm, no gene assigned.
- H+ [periplasm] + uracil [periplasm] <=> H+ [cytoplasm] + uracil [cytoplasm]. uracil transport in via proton symport reversible, periplasmatic, no gene assigned.
- L-valine [extracellular] <=> L-valine [periplasm]. L-valine diffusion extracellular to periplasm, no gene assigned.
- ATP [cytoplasm] + H2O [cytoplasm] + L-valine [periplasm] => ADP [cytoplasm] + H+ [cytoplasm] + phosphate [cytoplasm] + L-valine [cytoplasm]. L-valine transport via ABC system, periplasmatic, no gene assigned.
- aldehydo-D-xylose [extracellular] <=> aldehydo-D-xylose [periplasm]. aldehydo-D-xylose diffusion extracellular to periplasm, no gene assigned.
- ATP [cytoplasm] + H2O [cytoplasm] + aldehydo-D-xylose [periplasm] => ADP [cytoplasm] + H+ [cytoplasm] + phosphate [cytoplasm] + aldehydo-D-xylose [cytoplasm]. D-xylose transport via ABC system, periplasmatic, no gene assigned.

Subsystem: Transport, periplasmatic